Organism: Postia placenta MAD-698-R-SB12. Proteins placed by automatic annotation (unreviewed entries).

Sub-pathway: alpha-D-mannose 1-phosphate from D-fructose 6-phosphate
Step 1 of 2: mannose-6-phosphate isomerase (EC 5.3.1.8). Genes: POSPLADRAFT_1158299 (A0A1X6MKS2), POSPLADRAFT_1039955 (A0A1X6N0M5)
  D-mannose 6-phosphate = D-fructose 6-phosphate [RHEA:12356]
Step 2 of 2: phosphomannomutase (EC 5.4.2.8). Genes: POSPLADRAFT_1168472 (A0A1X6N6M5), POSPLADRAFT_1179833 (A0A1X6N6V1)
  alpha-D-mannose 1-phosphate = D-mannose 6-phosphate [RHEA:11140]

Pathway: GDP-alpha-D-mannose biosynthesis (nucleotide-sugar biosynthesis) in Postia placenta MAD-698-R-SB12.
